A KEGG organism pathway
Organism: Lingula anatina (Eukaryotes > Animals > other Protostomes > Brachiopoda)
Projected from a reference pathway through KEGG orthologs, so not all of it need apply to this organism.

Reactions:
Ammonia => Carbamoyl phosphate. 2 ATP + Ammonia + CO2 + H2O <=> 2 ADP + Orthophosphate + Carbamoyl phosphate (R00149, EC 6.3.4.16). Catalysed by carbamoyl-phosphate synthase (ammonia): 106172324, 106173741.
Ammonia => L-Glutamine. ATP + L-Glutamate + Ammonia <=> ADP + Orthophosphate + L-Glutamine (R00253, EC 6.3.1.2). Catalysed by glutamine synthetase: 106175784.
L-Glutamate <=> Ammonia. L-Glutamate + NAD+ + H2O <=> 2-Oxoglutarate + Ammonia + NADH + H+ (R00243, EC 1.4.1.3). Catalysed by glutamate dehydrogenase (NAD(P)+): 106152761, 106161159.
L-Glutamate <=> Ammonia. L-Glutamate + NADP+ + H2O <=> 2-Oxoglutarate + Ammonia + NADPH + H+ (R00248, EC 1.4.1.3). Catalysed by glutamate dehydrogenase (NAD(P)+): 106152761, 106161159.
L-Glutamine => L-Glutamate. 2 L-Glutamate + NAD+ <=> L-Glutamine + 2-Oxoglutarate + NADH + H+ (R00093, EC 1.4.1.14). Catalysed by glutamate synthase (NADH): 106153998.
CO2 => HCO3-. HCO3- + H+ <=> CO2 + H2O (R10092, EC 4.2.1.1). Catalysed by carbonic anhydrase: 106151087, 106151094, 106155367, 106157001, 106169186, 106169984, 106178876; carbonic anhydrase: 106153082.

Name of this pathway: Nitrogen metabolism - Lingula anatina
KEGG pathway lak00910
Class: Metabolism > Energy metabolism
